# Chromatin organisation > post-translational histone modification > histone acetylation > NuA4 histone acetyltransferase complex > helicase component RVB

Organism: Zea mays
Source: MapMan bin assignment (MapMan store resource 537)

Genes assigned to this bin (4):
LOC100191624, LOC100284260, LOC100272912, LOC100282179

Identifier: 12.3.2.1.4
Parent bin: Chromatin organisation > post-translational histone modification > histone acetylation > NuA4 histone acetyltransferase complex
